# Glycolysis / Gluconeogenesis - Mycobacterium seoulense
KEGG pathway mseo00010
Organism: Mycobacterium seoulense (Prokaryotes > Bacteria > Actinomycetota > Mycobacterium)
Derived from the reference map by orthology, which does not show that the pathway is active here.
Class: Metabolism > Carbohydrate metabolism

Glycolysis is the process of converting glucose into pyruvate and generating small amounts of ATP (energy) and NADH (reducing power). It is a central pathway that produces important precursor metabolites: six-carbon compounds of glucose-6P and fructose-6P and three-carbon compounds of glycerone-P, glyceraldehyde-3P, glycerate-3P, phosphoenolpyruvate, and pyruvate. Acetyl-CoA, another important precursor metabolite, is produced by oxidative decarboxylation of pyruvate. When the enzyme genes of this pathway are examined in completely sequenced genomes, the reaction steps of three-carbon compounds from glycerone-P to pyruvate form a conserved core module, which is found in almost all organisms and which sometimes contains operon structures in bacterial genomes. Gluconeogenesis is a synthesis pathway of glucose from noncarbohydrate precursors. It is essentially a reversal of glycolysis with minor variations of alternative paths.

## Glycolysis (Embden-Meyerhof pathway), glucose => pyruvate (module M00001, complete in this genome)
1. alpha-D-Glucose => alpha-D-Glucose 6-phosphate. ATP + alpha-D-Glucose <=> ADP + alpha-D-Glucose 6-phosphate (R01786, EC 2.7.1.2). Catalysed by glucokinase: MSEO_47960. Alternatively: Polyphosphate + alpha-D-Glucose <=> Polyphosphate + alpha-D-Glucose 6-phosphate (R02189, EC 2.7.1.63). Catalysed by polyphosphate glucokinase: ppgK (MSEO_06320).
2. alpha-D-Glucose 6-phosphate <=> D-Fructose 6-phosphate (R13199, EC 5.3.1.9). Catalysed by glucose-6-phosphate isomerase: pgi (MSEO_28910).
3. D-Fructose 6-phosphate => D-Fructose 1,6-bisphosphate. ATP + D-Fructose 6-phosphate <=> ADP + D-Fructose 1,6-bisphosphate (R00756, EC 2.7.1.11). Catalysed by 6-phosphofructokinase 2: pfkB (MSEO_01050); ATP-dependent phosphofructokinase / diphosphate-dependent phosphofructokinase: pfkA (MSEO_03790).
4. D-Fructose 1,6-bisphosphate <=> Glycerone phosphate + D-Glyceraldehyde 3-phosphate (R01068, EC 4.1.2.13). Catalysed by fructose-bisphosphate aldolase, class I: MSEO_40510; fructose-bisphosphate aldolase, class II: fba (MSEO_45010).
5. Glycerone phosphate <=> D-Glyceraldehyde 3-phosphate. D-Glyceraldehyde 3-phosphate <=> Glycerone phosphate (R01015, EC 5.3.1.1). Catalysed by triosephosphate isomerase (TIM): tpiA (MSEO_08920).
6. D-Glyceraldehyde 3-phosphate <=> 3-Phospho-D-glyceroyl phosphate. D-Glyceraldehyde 3-phosphate + Orthophosphate + NAD+ <=> 3-Phospho-D-glyceroyl phosphate + NADH + H+ (R01061, EC 1.2.1.12). Catalysed by glyceraldehyde 3-phosphate dehydrogenase (phosphorylating): gap (MSEO_08900).
7. 3-Phospho-D-glyceroyl phosphate <=> 3-Phospho-D-glycerate. ATP + 3-Phospho-D-glycerate <=> ADP + 3-Phospho-D-glyceroyl phosphate (R01512, EC 2.7.2.3). Catalysed by phosphoglycerate kinase: pgk (MSEO_08910).
8. 3-Phospho-D-glycerate <=> 2-Phospho-D-glycerate. 2-Phospho-D-glycerate <=> 3-Phospho-D-glycerate (R01518, EC 5.4.2.11). Catalysed by 2,3-bisphosphoglycerate-dependent phosphoglycerate mutase: gpmA (MSEO_46230).
9. 2-Phospho-D-glycerate <=> Phosphoenolpyruvate. 2-Phospho-D-glycerate <=> Phosphoenolpyruvate + H2O (R00658, EC 4.2.1.11). Catalysed by enolase 1/2/3: eno (MSEO_27780).
10. Phosphoenolpyruvate => Pyruvate. ATP + Pyruvate <=> ADP + Phosphoenolpyruvate (R00200, EC 2.7.1.40). Catalysed by pyruvate kinase: pykA (MSEO_10950), MSEO_40570.

## Gluconeogenesis, oxaloacetate => fructose-6P (module M00003, complete in this genome)
1. Oxaloacetate => Phosphoenolpyruvate. GTP + Oxaloacetate <=> GDP + Phosphoenolpyruvate + CO2 (R00431, EC 4.1.1.32). Catalysed by phosphoenolpyruvate carboxykinase (GTP): pckG (MSEO_42930). Alternatively: ITP + Oxaloacetate <=> IDP + Phosphoenolpyruvate + CO2 (R00726, EC 4.1.1.32). Catalysed by phosphoenolpyruvate carboxykinase (GTP): pckG.
2. Phosphoenolpyruvate <=> 2-Phospho-D-glycerate. Reaction R00658 (eno), as in step 9 of module M00001.
3. 2-Phospho-D-glycerate <=> 3-Phospho-D-glycerate. Reaction R01518 (gpmA), as in step 8 of module M00001.
4. 3-Phospho-D-glycerate <=> 3-Phospho-D-glyceroyl phosphate. Reaction R01512 (pgk), as in step 7 of module M00001.
5. 3-Phospho-D-glyceroyl phosphate <=> D-Glyceraldehyde 3-phosphate. Reaction R01061 (gap), as in step 6 of module M00001.
6. D-Glyceraldehyde 3-phosphate <=> Glycerone phosphate. Reaction R01015 (tpiA), as in step 5 of module M00001.
7. Glycerone phosphate + D-Glyceraldehyde 3-phosphate <=> D-Fructose 1,6-bisphosphate. Reaction R01068 (MSEO_40510, fba), as in step 4 of module M00001.
8. D-Fructose 1,6-bisphosphate => D-Fructose 6-phosphate. D-Fructose 1,6-bisphosphate + H2O <=> D-Fructose 6-phosphate + Orthophosphate (R00762, EC 3.1.3.11). Catalysed by fructose-1,6-bisphosphatase II: glpX (MSEO_27050).

## Pyruvate oxidation, pyruvate => acetyl-CoA (module M00307, complete in this genome)
1. Pyruvate + Thiamin diphosphate => 2-(alpha-Hydroxyethyl)thiamine diphosphate. Pyruvate + Thiamin diphosphate <=> 2-(alpha-Hydroxyethyl)thiamine diphosphate + CO2 (R00014, EC 1.2.4.1). Catalysed by pyruvate dehydrogenase E1 component subunit alpha: pdhA (MSEO_00990); pyruvate dehydrogenase E1 component subunit beta: acoB (MSEO_00980); pyruvate dehydrogenase E1 component: aceE (MSEO_19530).
2. 2-(alpha-Hydroxyethyl)thiamine diphosphate + Enzyme N6-(lipoyl)lysine <=> [Dihydrolipoyllysine-residue acetyltransferase] S-acetyldihydrolipoyllysine + Thiamin diphosphate (R03270, EC 1.2.4.1). Catalysed by pyruvate dehydrogenase E1 component subunit alpha: pdhA; pyruvate dehydrogenase E1 component subunit beta: acoB; pyruvate dehydrogenase E1 component: aceE.
3. [Dihydrolipoyllysine-residue acetyltransferase] S-acetyldihydrolipoyllysine <=> Acetyl-CoA + Enzyme N6-(dihydrolipoyl)lysine. Acetyl-CoA + Enzyme N6-(dihydrolipoyl)lysine <=> CoA + [Dihydrolipoyllysine-residue acetyltransferase] S-acetyldihydrolipoyllysine (R02569, EC 2.3.1.12). Catalysed by pyruvate dehydrogenase E2 component (dihydrolipoyllysine-residue acetyltransferase): MSEO_00970, MSEO_19030.
- Alternative to steps 1-3: Pyruvate => Acetyl-CoA. Pyruvate + CoA + NAD+ <=> Acetyl-CoA + CO2 + NADH + H+ (R00209, EC 1.2.1.104). Catalysed by pyruvate dehydrogenase E1 component subunit alpha: pdhA; pyruvate dehydrogenase E1 component subunit beta: acoB; pyruvate dehydrogenase E1 component: aceE; dihydrolipoyl dehydrogenase: lpdC (MSEO_45980); pyruvate dehydrogenase E2 component (dihydrolipoyllysine-residue acetyltransferase): MSEO_00970, MSEO_19030. Alternatively: 2 Reduced ferredoxin + Acetyl-CoA + CO2 + 2 H+ <=> 2 Oxidized ferredoxin + Pyruvate + CoA (R01196, EC 1.2.7.1, 1.2.7.11). Catalysed by 2-oxoglutarate/2-oxoacid ferredoxin oxidoreductase subunit alpha: MSEO_22680; 2-oxoglutarate/2-oxoacid ferredoxin oxidoreductase subunit beta: MSEO_22670; pyruvate-ferredoxin/flavodoxin oxidoreductase: nifJ-1 (MSEO_01220). Alternatively: Pyruvate + CoA + Oxidized flavodoxin <=> Acetyl-CoA + CO2 + Reduced flavodoxin (R10866, EC 1.2.8.1). Catalysed by pyruvate-ferredoxin/flavodoxin oxidoreductase: nifJ-1.
4. Enzyme N6-(dihydrolipoyl)lysine <=> Enzyme N6-(lipoyl)lysine. Enzyme N6-(dihydrolipoyl)lysine + NAD+ <=> Enzyme N6-(lipoyl)lysine + NADH + H+ (R07618, EC 1.8.1.4). Catalysed by dihydrolipoyl dehydrogenase: lpdC.

## Further reactions
- alpha-D-Glucose <=> beta-D-Glucose (R01602, EC 5.1.3.3). Catalysed by aldose 1-epimerase: MSEO_12150, MSEO_44760.
- beta-D-Glucose => beta-D-Glucose 6-phosphate. ATP + beta-D-Glucose <=> ADP + beta-D-Glucose 6-phosphate (R01600, EC 2.7.1.2). Catalysed by glucokinase: MSEO_47960.
- beta-D-Glucose => beta-D-Glucose 6-phosphate. Polyphosphate + beta-D-Glucose <=> Polyphosphate + beta-D-Glucose 6-phosphate (R02187, EC 2.7.1.63). Catalysed by polyphosphate glucokinase: ppgK.
- alpha-D-Glucose 6-phosphate <=> beta-D-Glucose 6-phosphate (R02739, EC 5.3.1.9). Catalysed by glucose-6-phosphate isomerase: pgi.
- alpha-D-Glucose 6-phosphate <=> beta-D-Fructose 6-phosphate (R02740, EC 5.3.1.9). Catalysed by glucose-6-phosphate isomerase: pgi.
- D-Fructose 6-phosphate <=> D-Fructose 1,6-bisphosphate. Diphosphate + D-Fructose 6-phosphate <=> Orthophosphate + D-Fructose 1,6-bisphosphate (R00764, EC 2.7.1.90). Catalysed by ATP-dependent phosphofructokinase / diphosphate-dependent phosphofructokinase: pfkA.
- Pyruvate <=> Phosphoenolpyruvate. ATP + Pyruvate + H2O <=> AMP + Phosphoenolpyruvate + Orthophosphate (R00199, EC 2.7.9.2). Catalysed by pyruvate, water dikinase: ppsA (MSEO_01200).
- Pyruvate <=> Phosphoenolpyruvate. ATP + Pyruvate + Orthophosphate <=> AMP + Phosphoenolpyruvate + Diphosphate (R00206, EC 2.7.9.1). Catalysed by pyruvate, orthophosphate dikinase: ppdK (MSEO_26750).
- Acetate => Acetyl-CoA. ATP + Acetate + CoA <=> AMP + Diphosphate + Acetyl-CoA (R00235, EC 6.2.1.1). Catalysed by acetyl-CoA synthetase: acsA_1 (MSEO_01000), acsA_2 (MSEO_35630).
- Acetaldehyde <=> Acetate. Acetaldehyde + NAD+ + H2O <=> Acetate + NADH + H+ (R00710, EC 1.2.1.3). Catalysed by aldehyde dehydrogenase (NAD+): MSEO_30390, MSEO_23400, MSEO_12090, MSEO_25790, MSEO_26540, MSEO_29660, MSEO_29920, MSEO_31510, aldA (MSEO_33410), MSEO_41400, MSEO_42000, MSEO_43100.
- Acetaldehyde <=> Acetate. Acetaldehyde + NADP+ + H2O <=> Acetate + NADPH + H+ (R00711, EC 1.2.1.-). Catalysed by aldehyde dehydrogenase: MSEO_45940.
- Ethanol <=> Acetaldehyde. Ethanol + NADP+ <=> Acetaldehyde + NADPH + H+ (R00746, EC 1.1.1.2). Catalysed by alcohol dehydrogenase (NADP+): adhC (MSEO_03210).
- Ethanol <=> Acetaldehyde. Ethanol + NAD+ <=> Acetaldehyde + NADH + H+ (R00754, EC 1.1.1.1). Catalysed by S-(hydroxymethyl)glutathione dehydrogenase / alcohol dehydrogenase: adhB (MSEO_33480); acetaldehyde dehydrogenase / alcohol dehydrogenase: MSEO_02680; alcohol dehydrogenase, propanol-preferring: adhA (MSEO_14370).
- D-Glucose 1-phosphate <=> alpha-D-Glucose 6-phosphate (R00959, EC 5.4.2.2). Catalysed by phosphoglucomutase: pgmA (MSEO_02440).

## Modules complete in this genome
- Glycolysis, core module involving three-carbon compounds (M00002)
- Gluconeogenesis, oxaloacetate => fructose-6P (M00003)
- Glycolysis (Embden-Meyerhof pathway), glucose => pyruvate (M00001)
- Pyruvate oxidation, pyruvate => acetyl-CoA (M00307)
